PpGpp biosynthesis in Micromonospora halophytica

Class: Purine metabolism. Proteins placed by automatic annotation (unreviewed entries).

Sub-pathway: ppGpp from GTP
Step 1 of 2: GTP diphosphokinase (EC 2.7.6.5). Genes: GA0070560_12042 (A0A1C5J2W5)
  GTP + ATP = guanosine 3'-diphosphate 5'-triphosphate + AMP [RHEA:22088]
